Lysine degradation - Clostridium manihotivorum
KEGG pathway cmah00310
Organism: Clostridium manihotivorum (Prokaryotes > Bacteria > Clostridia > Clostridium)
The steps and any description are KEGG's general ones. This genome's genes are matched to them by orthology.
Class: Metabolism > Amino acid metabolism

[Reactions]
* Acetoacetyl-CoA => Acetyl-CoA. 2 Acetyl-CoA <=> CoA + Acetoacetyl-CoA (R00238, EC 2.3.1.9). Catalysed by acetyl-CoA C-acetyltransferase: C1I91_05015, C1I91_07120.
* [Dihydrolipoyllysine-residue succinyltransferase] S-glutaryldihydrolipoyllysine => Glutaryl-CoA. Glutaryl-CoA + Enzyme N6-(dihydrolipoyl)lysine <=> CoA + [Dihydrolipoyllysine-residue succinyltransferase] S-glutaryldihydrolipoyllysine (R02571, EC 2.3.1.61). Catalysed by 2-oxoglutarate dehydrogenase E2 component (dihydrolipoamide succinyltransferase): C1I91_12800.
* Acetoacetate + Butanoyl-CoA => Acetoacetyl-CoA. Butanoyl-CoA + Acetoacetate <=> Butanoic acid + Acetoacetyl-CoA (R01365, EC 2.8.3.9). Catalysed by acetate CoA/acetoacetate CoA-transferase alpha subunit: C1I91_22755; acetate CoA/acetoacetate CoA-transferase beta subunit: C1I91_22760.
* D-Lysine <=> 6-Amino-2-oxohexanoate. D-Lysine + 2-Oxo acid <=> 6-Amino-2-oxohexanoate + D-Amino acid (R02851, EC 2.6.1.21). Catalysed by D-alanine transaminase: C1I91_12655.
